Organism: Tarenaya hassleriana
Source: MapMan bin assignment (PLAZA 5.0)

Genes assigned to this bin (2):
- THA.LOC104826298
- THA.LOC104808420

MapMan bin: Protein biosynthesis > organelle machinery > plastidial ribosome > large ribosomal subunit proteome > component psRPL4
Identifier: 17.7.2.1.4
Parent bin: Protein biosynthesis > organelle machinery > plastidial ribosome > large ribosomal subunit proteome
